Organism: Boechera stricta
Source: BstrictaCyc enzyme list, placed on PMN pathways by enzyme name (computationally predicted pathway/genome database)

Reaction steps:
1. NAD+ + ATP => H+ + NADP+ + ADP (EC 2.7.1, 2.7.1.23)
   enzyme: NAD kinase, encoded by Bostr.19424s0549, Bostr.19424s0548, Bostr.9638s0002, Bostr.12659s0013, Bostr.20129s0292

Genes (5): Bostr.19424s0549, Bostr.19424s0548, Bostr.9638s0002, Bostr.12659s0013, Bostr.20129s0292

The pathway described above is: NADP biosynthesis

Identifier: PWY-8148
Pathway class: NAD Metabolism
Linked pathways: NAD+ -> NAD Biosynthesis
Evidence in the reference record: experimental
